EMBL GEMs Starkeya novella DSM 506: PHAs Metabolism
Organism: Starkeya novella DSM 506
14 reactions and 2 genes.
The model file names no subsystems; reactions are grouped by the subsystem or pathway that their identifiers have in BiGG, VMH, KEGG or MetaCyc, so a group may be only a fragment of its pathway.

reaction | equation | compartment | EC | gene rule | PMID
DPHAPC100 | CoA + C10:0-Medium-chain length Polyhydroxyalkanoate. -> (R)-Hydroxydecanoyl-CoA + Medium-chain length Polyhydroxyalkanoate growing. | cytosol | - | WP_013167720.1 | -
PHAPC100 | (R)-Hydroxydecanoyl-CoA + Medium-chain length Polyhydroxyalkanoate growing. -> CoA + C10:0-Medium-chain length Polyhydroxyalkanoate. | cytosol | - | WP_013166177.1 | -
PHAPC120 | (R)-3-Hydroxydodecanoyl-CoA + Medium-chain length Polyhydroxyalkanoate growing. -> CoA + C12:0-Medium-chain length Polyhydroxyalkanoate. | cytosol | - | WP_013166177.1 | -
DPHAPC120 | CoA + C12:0-Medium-chain length Polyhydroxyalkanoate. -> (R)-3-Hydroxydodecanoyl-CoA + Medium-chain length Polyhydroxyalkanoate growing. | cytosol | - | WP_013167720.1 | -
PHAPC121 | (R)-Hydroxydodecanoyl-5-en-CoA + Medium-chain length Polyhydroxyalkanoate growing. -> CoA + C12:1-Medium-chain length Polyhydroxyalkanoate. | cytosol | - | WP_013166177.1 | -
DPHAPC121 | CoA + C12:1-Medium-chain length Polyhydroxyalkanoate. -> (R)-Hydroxydodecanoyl-5-en-CoA + Medium-chain length Polyhydroxyalkanoate growing. | cytosol | - | WP_013167720.1 | -
PHAPC140 | (R)-3-hydroxytetradecanoyl-coa + Medium-chain length Polyhydroxyalkanoate growing. -> CoA + C14:0-Medium-chain length Polyhydroxyalkanoate. | cytosol | - | WP_013166177.1 | -
DPHAPC140 | CoA + C14:0-Medium-chain length Polyhydroxyalkanoate. -> (R)-3-hydroxytetradecanoyl-coa + Medium-chain length Polyhydroxyalkanoate growing. | cytosol | - | WP_013167720.1 | -
PHAPC141 | (R)-3-hydroxy-cis-myristol-7-eoyl-CoA + Medium-chain length Polyhydroxyalkanoate growing. -> CoA + C14:1-Medium-chain length Polyhydroxyalkanoate. | cytosol | - | WP_013166177.1 | -
DPHAPC141 | CoA + C14:1-Medium-chain length Polyhydroxyalkanoate. -> (R)-3-hydroxy-cis-myristol-7-eoyl-CoA + Medium-chain length Polyhydroxyalkanoate growing. | cytosol | - | WP_013167720.1 | -
PHAPC60 | (R)-Hydroxyhexanoyl-CoA + Medium-chain length Polyhydroxyalkanoate growing. -> CoA + C6:0-Medium-chain length Polyhydroxyalkanoate | cytosol | - | WP_013166177.1 | -
DPHAPC60 | CoA + C6:0-Medium-chain length Polyhydroxyalkanoate -> (R)-Hydroxyhexanoyl-CoA + Medium-chain length Polyhydroxyalkanoate growing. | cytosol | - | WP_013167720.1 | -
PHAPC80 | (R)-Hydroxyoctanoyl-CoA + Medium-chain length Polyhydroxyalkanoate growing. -> CoA + C8:0-Medium-chain length Polyhydroxyalkanoate. | cytosol | - | WP_013166177.1 | -
DPHAPC80 | CoA + C8:0-Medium-chain length Polyhydroxyalkanoate. -> (R)-Hydroxyoctanoyl-CoA + Medium-chain length Polyhydroxyalkanoate growing. | cytosol | - | WP_013167720.1 | -

Genes: WP_013167720.1, WP_013166177.1